Peptidoglycan biosynthesis in Amycolatopsis thermoflava

Class: Cell wall biogenesis. Proteins placed by automatic annotation (unreviewed entries).

Member: D-alanine--D-alanine ligase (EC 6.3.2.4). Genes: ddl (EDD35_1884, A0A3N2GSL3), ddl (EDD35_3423, A0A3N2GWU1), ddl (EDD35_7450, A0A3N2H7T2)
  2 D-alanine + ATP = D-alanyl-D-alanine + ADP + phosphate + H(+) [RHEA:11224]
Member: UDP-N-acetylmuramate dehydrogenase (EC 1.3.1.98). Genes: murB (EDD35_2977, A0A3N2GWS0)
  UDP-N-acetyl-alpha-D-muramate + NADP(+) = UDP-N-acetyl-3-O-(1-carboxyvinyl)-alpha-D-glucosamine + NADPH + H(+) [RHEA:12248]
Member: glutamate racemase (EC 5.1.1.3). Genes: murI (EDD35_2012, A0A3N2GSU6)
  L-glutamate = D-glutamate [RHEA:12813]
Member: UDP-N-acetylmuramoyl-L-alanine--D-glutamate ligase (EC 6.3.2.9). Genes: murD (EDD35_0566, A0A3N2GQV5)
  UDP-N-acetyl-alpha-D-muramoyl-L-alanine + D-glutamate + ATP = UDP-N-acetyl-alpha-D-muramoyl-L-alanyl-D-glutamate + ADP + phosphate + H(+) [RHEA:16429]
Member: UDP-N-acetylglucosamine 1-carboxyvinyltransferase (EC 2.5.1.7). Genes: murA (EDD35_2067, A0A3N2GT22)
  phosphoenolpyruvate + UDP-N-acetyl-alpha-D-glucosamine = UDP-N-acetyl-3-O-(1-carboxyvinyl)-alpha-D-glucosamine + phosphate [RHEA:18681]
Member: UDP-N-acetylmuramate--L-alanine ligase (EC 6.3.2.8). Genes: murC (EDD35_0563, A0A3N2GNV4)
  UDP-N-acetyl-alpha-D-muramate + L-alanine + ATP = UDP-N-acetyl-alpha-D-muramoyl-L-alanine + ADP + phosphate + H(+) [RHEA:23372]
Member: UDP-N-acetylmuramoyl-L-alanyl-D-glutamate--2,6-diaminopimelate ligase (EC 6.3.2.13). Genes: murE (EDD35_0569, A0A3N2GNV6)
  UDP-N-acetyl-alpha-D-muramoyl-L-alanyl-D-glutamate + meso-2,6-diaminopimelate + ATP = UDP-N-acetyl-alpha-D-muramoyl-L-alanyl-gamma-D-glutamyl-meso-2,6-diaminopimelate + ADP + phosphate + H(+) [RHEA:23676]
Member: UDP-N-acetylmuramoyl-tripeptide--D-alanyl-D-alanine ligase (EC 6.3.2.10). Genes: murF (EDD35_0568, A0A3N2GNV5)
  D-alanyl-D-alanine + UDP-N-acetyl-alpha-D-muramoyl-L-alanyl-gamma-D-glutamyl-meso-2,6-diaminopimelate + ATP = UDP-N-acetyl-alpha-D-muramoyl-L-alanyl-gamma-D-glutamyl-meso-2,6-diaminopimeloyl-D-alanyl-D-alanine + ADP + phosphate + H(+) [RHEA:28374]
Member: phospho-N-acetylmuramoyl-pentapeptide-transferase (EC 2.7.8.13). Genes: mraY (EDD35_0567, A0A3N2GNS8)
  UDP-N-acetyl-alpha-D-muramoyl-L-alanyl-gamma-D-glutamyl-meso-2,6-diaminopimeloyl-D-alanyl-D-alanine + di-trans,octa-cis-undecaprenyl phosphate = di-trans,octa-cis-undecaprenyl diphospho-N-acetyl-alpha-D-muramoyl-L-alanyl-D-glutamyl-meso-2,6-diaminopimeloyl-D-alanyl-D-alanine + UMP [RHEA:28386]
Member: undecaprenyldiphospho-muramoylpentapeptide beta-N-acetylglucosaminyltransferase (EC 2.4.1.227). Genes: murG (EDD35_0564, A0A3N2GP60), murG (EDD35_7453, A0A3N2HA53)
  di-trans,octa-cis-undecaprenyl diphospho-N-acetyl-alpha-D-muramoyl-L-alanyl-D-glutamyl-meso-2,6-diaminopimeloyl-D-alanyl-D-alanine + UDP-N-acetyl-alpha-D-glucosamine = di-trans,octa-cis-undecaprenyl diphospho-[N-acetyl-alpha-D-glucosaminyl-(1->4)]-N-acetyl-alpha-D-muramoyl-L-alanyl-D-glutamyl-meso-2,6-diaminopimeloyl-D-alanyl-D-alanine + UDP + H(+) [RHEA:31227]
Member: lipid II isoglutaminyl synthase (glutamine-hydrolyzing) (EC 6.3.5.13); glutaminase (EC 3.5.1.2). Genes: gatD (EDD35_6890, A0A3N2H6B6)
  beta-D-GlcNAc-(1->4)-Mur2Ac(oyl-L-Ala-gamma-D-Glu-L-Lys-D-Ala-D-Ala)-di-trans,octa-cis-undecaprenyl diphosphate + L-glutamine + ATP + H2O = beta-D-GlcNAc-(1->4)-Mur2Ac(oyl-L-Ala-D-isoglutaminyl-L-Lys-D-Ala-D-Ala)-di-trans,octa-cis-undecaprenyl diphosphate + L-glutamate + ADP + phosphate + H(+) [RHEA:57928]
  L-glutamine + H2O = L-glutamate + NH4(+) [RHEA:15889]
Member: lipid II isoglutaminyl synthase (glutamine-hydrolyzing) (EC 6.3.5.13). Genes: murT (EDD35_6891, A0A3N2H6D1)
  beta-D-GlcNAc-(1->4)-Mur2Ac(oyl-L-Ala-gamma-D-Glu-L-Lys-D-Ala-D-Ala)-di-trans,octa-cis-undecaprenyl diphosphate + L-glutamine + ATP + H2O = beta-D-GlcNAc-(1->4)-Mur2Ac(oyl-L-Ala-D-isoglutaminyl-L-Lys-D-Ala-D-Ala)-di-trans,octa-cis-undecaprenyl diphosphate + L-glutamate + ADP + phosphate + H(+) [RHEA:57928]
  beta-D-GlcNAc-(1->4)-Mur2Ac(oyl-L-Ala-gamma-D-Glu-L-Lys-D-Ala-D-Ala)-di-trans,octa-cis-undecaprenyl diphosphate + ATP = beta-D-GlcNAc-(1->4)-Mur2Ac(oyl-L-Ala-gamma-D-O-P-Glu-L-Lys-D-Ala-D-Ala)-di-trans,octa-cis-undecaprenyl diphosphate + ADP [RHEA:59488]
  beta-D-GlcNAc-(1->4)-Mur2Ac(oyl-L-Ala-gamma-D-O-P-Glu-L-Lys-D-Ala-D-Ala)-di-trans,octa-cis-undecaprenyl diphosphate + NH4(+) = beta-D-GlcNAc-(1->4)-Mur2Ac(oyl-L-Ala-D-isoglutaminyl-L-Lys-D-Ala-D-Ala)-di-trans,octa-cis-undecaprenyl diphosphate + phosphate + H(+) [RHEA:57932]
Other members. Genes: EDD35_0113 (A0A3N2GMN7), EDD35_2975 (A0A3N2GVQ6), EDD35_3157 (A0A3N2GW54), EDD35_3631 (A0A3N2GX86), EDD35_3821 (A0A3N2GXW6), EDD35_3935 (A0A3N2GZB8), EDD35_4821 (A0A3N2H0J9), EDD35_5251 (A0A3N2H395)
